CMP-3-deoxy-D-manno-octulosonate biosynthesis in Seongchinamella sediminis

Class: Nucleotide-sugar biosynthesis. Proteins placed by automatic annotation (unreviewed entries).

Sub-pathway: CMP-3-deoxy-D-manno-octulosonate from 3-deoxy-D-manno-octulosonate and CTP
Step 1 of 1: 3-deoxy-manno-octulosonate cytidylyltransferase (EC 2.7.7.38). Genes: kdsB (DWB85_03690, A0A3L7E0Q5)
  3-deoxy-alpha-D-manno-oct-2-ulosonate + CTP = CMP-3-deoxy-beta-D-manno-octulosonate + diphosphate [RHEA:23448]
